One subsystem of Path2Models BMID000000142512, a genome-scale metabolic model of Cucumis sativus: 12 reactions and 14 genes.
The model assigns no subsystems; reactions are grouped by the KEGG pathway of their KEGG reaction, so a group may be only a fragment of its pathway. Arrows are two-way because the pipeline did not curate directions.

1. ATP:thiamine-diphosphate phosphotransferase, EC 2.7.4.15, 2.7.6.2
   Thiamin triphosphate + ADP <=> ATP + Thiamine diphosphate  (intracellular)
   Genes: LOC101210895 or 101231746

2. Thiamin diphosphate phosphohydrolase, EC 3.6.1.15
   H2O + Thiamine diphosphate <=> H(+) + thiamine(1+) monophosphate(2-) + phosphate  (intracellular)
   Genes: 101231091

3. 2-methyl-4-amino-5-hydroxymethylpyrimidine-diphosphate:4-methyl-5-(2-phosphoethyl)-thiazole 2-methyl-4-aminopyridine-5-methenyltransferase, EC 2.5.1.3
   H(+) + 2-Methyl-4-amino-5-hydroxymethylpyrimidine diphosphate + 4-methyl-5-(2-phosphonatooxyethyl)thiazole(2-) <=> diphosphate(3-) + thiamine(1+) monophosphate(2-)  (intracellular)
   Genes: LOC101222631

4. ATP:thiamin-phosphate phosphotransferase, EC 2.7.4.16
   ATP + thiamine(1+) monophosphate(2-) <=> ADP + Thiamine diphosphate  (intracellular)
   Genes: 101231091

5. ATP:thiamine diphosphotransferase, EC 2.7.6.2
   H(+) + AMP + Thiamine diphosphate <=> ATP + Thiamine  (intracellular)
   Genes: LOC101210895 or 101231746

6. Thiamin-triphosphate phosphohydrolase, EC 3.6.1.28
   Thiamin triphosphate + H2O <=> H(+) + Thiamine diphosphate + phosphate  (intracellular)
   Genes: LOC101210895 or 101231746

7. L-cysteine:[ThiI] sulfurtransferase, EC 2.8.1.7
   L-cysteine zwitterion + [Enzyme]-cysteine <=> L-alanine zwitterion + [Enzyme]-S-sulfanylcysteine  (intracellular)
   Genes: LOC101218146 or LOC101222630

8. ATP:4-methyl-5-(2-hydroxyethyl)-thiazole 2-phosphotransferase, EC 2.7.1.50
   H(+) + ADP + 4-methyl-5-(2-phosphonatooxyethyl)thiazole(2-) <=> ATP + 5-(2-hydroxyethyl)-4-methylthiazole  (intracellular)
   Genes: LOC101219530

9. ATP:4-amino-2-methyl-5-phosphomethylpyrimidine phosphotransferase, EC 2.7.4.7
   2-Methyl-4-amino-5-hydroxymethylpyrimidine diphosphate + ADP <=> ATP + 4-amino-2-methyl-5-phosphonatomethylpyrimidine(2-)  (intracellular)
   Genes: LOC101222631

10. ATP:4-amino-5-hydroxymethyl-2-methylpyrimidine 5-phosphotransferase, EC 2.7.1.49
   H(+) + ADP + 4-amino-2-methyl-5-phosphonatomethylpyrimidine(2-) <=> ATP + 4-amino-5-hydroxymethyl-2-methylpyrimidine  (intracellular)
   Genes: LOC101222631

11. R03472
   4-amino-5-hydroxymethyl-2-methylpyrimidine <=> 5-amino-1-(5-phosphonato-D-ribosyl)imidazol-3-ium  (intracellular)
   Genes: LOC101213554

12. 1-Deoxy-D-xylulose-5-phosphate pyruvate-lyase (carboxylating), EC 2.2.1.7
   H(+) + pyruvate + D-glyceraldehyde 3-phosphate <=> CO(2) + 1-deoxy-D-xylulose 5-phosphate(2-)  (intracellular)
   Genes: LOC101207760 or LOC101214927 or LOC101218190 or LOC101214927 or LOC101220427 or 101227432 or 101227442

Subsystem: Thiamine metabolism